Glutathione metabolism in Sediminihaliea albiluteola

Class: Sulfur metabolism. Proteins placed by automatic annotation (unreviewed entries).

Member: glutathione gamma-glutamate hydrolase (EC 3.4.19.13); gamma-glutamyltransferase (EC 2.3.2.2). Genes: ggt (H2508_00765, A0A7W2YHP9)
  an S-substituted glutathione + H2O = an S-substituted L-cysteinylglycine + L-glutamate [RHEA:59468]
  an N-terminal (5-L-glutamyl)-[peptide] + an alpha-amino acid = 5-L-glutamyl amino acid + an N-terminal L-alpha-aminoacyl-[peptide] [RHEA:23904]
  glutathione + H2O = L-cysteinylglycine + L-glutamate [RHEA:28807]
